A KEGG organism pathway
Organism: Chlorobaculum parvum (Prokaryotes > Bacteria > Chlorobiota > Chlorobaculum)
Genes are placed on KEGG's reference pathway by orthology. The organism may not use every step.

[Reaction sequence 1]
1. L-Aspartate => 4-Phospho-L-aspartate. ATP + L-Aspartate <=> ADP + 4-Phospho-L-aspartate (R00480, EC 2.7.2.4). Catalysed by aspartate kinase: Cpar_2003; bifunctional aspartokinase / homoserine dehydrogenase 1: Cpar_1907.
2. 4-Phospho-L-aspartate => L-Aspartate 4-semialdehyde. L-Aspartate 4-semialdehyde + Orthophosphate + NADP+ <=> 4-Phospho-L-aspartate + NADPH + H+ (R02291, EC 1.2.1.11). Catalysed by aspartate-semialdehyde dehydrogenase: Cpar_0283.
3. L-Aspartate 4-semialdehyde <=> L-Homoserine. L-Homoserine + NAD+ <=> L-Aspartate 4-semialdehyde + NADH + H+ (R01773, EC 1.1.1.3). Catalysed by bifunctional aspartokinase / homoserine dehydrogenase 1: Cpar_1907. Alternatively: L-Homoserine + NADP+ <=> L-Aspartate 4-semialdehyde + NADPH + H+ (R01775, EC 1.1.1.3). Catalysed by bifunctional aspartokinase / homoserine dehydrogenase 1: Cpar_1907.
4. L-Homoserine => O-Phospho-L-homoserine. ATP + L-Homoserine <=> ADP + O-Phospho-L-homoserine (R01771, EC 2.7.1.39). Catalysed by homoserine kinase: Cpar_1910.
5. O-Phospho-L-homoserine => L-Threonine. O-Phospho-L-homoserine + H2O <=> L-Threonine + Orthophosphate (R01466, EC 4.2.3.1). Catalysed by threonine synthase: Cpar_1911.

[Reaction sequence 2]
1. Glycine + Lipoylprotein <=> [Protein]-S8-aminomethyldihydrolipoyllysine + CO2 (R03425, EC 1.4.4.2). Catalysed by glycine cleavage system P protein (glycine dehydrogenase) subunit 1: Cpar_0563; glycine cleavage system P protein (glycine dehydrogenase) subunit 2: Cpar_0121.
2. [Protein]-S8-aminomethyldihydrolipoyllysine + Tetrahydrofolate <=> Dihydrolipoylprotein + 5,10-Methylenetetrahydrofolate + Ammonia (R04125, EC 2.1.2.10). Catalysed by glycine cleavage system T protein (aminomethyltransferase): Cpar_0418.
3. Dihydrolipoylprotein => Lipoylprotein. Dihydrolipoylprotein + NAD+ <=> Lipoylprotein + NADH + H+ (R03815, EC 1.8.1.4). Catalysed by dihydrolipoyl dehydrogenase: Cpar_0724.
4. From the substrate of step 2: Glycine + Tetrahydrofolate => Ammonia + 5,10-Methylenetetrahydrofolate. Glycine + Tetrahydrofolate + NAD+ <=> 5,10-Methylenetetrahydrofolate + Ammonia + CO2 + NADH + H+ (R01221, EC 1.4.1.27). Catalysed by glycine cleavage system P protein (glycine dehydrogenase) subunit 1: Cpar_0563; glycine cleavage system P protein (glycine dehydrogenase) subunit 2: Cpar_0121; dihydrolipoyl dehydrogenase: Cpar_0724; glycine cleavage system T protein (aminomethyltransferase): Cpar_0418; glycine cleavage system H protein: Cpar_0562.

[Further reactions]
Glycine <=> L-Serine. 5,10-Methylenetetrahydrofolate + Glycine + H2O <=> Tetrahydrofolate + L-Serine (R00945, EC 2.1.2.1). Catalysed by glycine hydroxymethyltransferase: Cpar_1518.
O-Phospho-L-serine => L-Serine. O-Phospho-L-serine + H2O <=> L-Serine + Orthophosphate (R00582, EC 3.1.3.3). Catalysed by phosphoserine phosphatase: Cpar_1870.
L-Serine + L-Homocysteine => L-Cystathionine. L-Serine + L-Homocysteine <=> L-Cystathionine + H2O (R01290, EC 4.2.1.22). Catalysed by cystathionine beta-synthase: Cpar_0287.
L-Serine => L-Cysteine. L-Serine + Hydrogen sulfide <=> L-Cysteine + H2O (R00891, EC 4.2.1.22). Catalysed by cystathionine beta-synthase: Cpar_0287.
L-Serine => Phosphatidylserine. CDP-diacylglycerol + L-Serine <=> CMP + Phosphatidylserine (R01800, EC 2.7.8.8). Catalysed by CDP-diacylglycerol---serine O-phosphatidyltransferase: Cpar_0816.
L-Serine => L-Tryptophan. L-Serine + Indoleglycerol phosphate <=> L-Tryptophan + D-Glyceraldehyde 3-phosphate + H2O (R02722, EC 4.2.1.20). Catalysed by tryptophan synthase alpha chain: Cpar_1362; tryptophan synthase beta chain: Cpar_1373; tryptophan synthase beta chain: Cpar_1846.
2-Phospho-D-glycerate <=> 3-Phospho-D-glycerate (R01518, EC 5.4.2.11). Catalysed by 2,3-bisphosphoglycerate-dependent phosphoglycerate mutase: Cpar_1493.

This pathway is Glycine, serine and threonine metabolism - Chlorobaculum parvum.
KEGG pathway cpc00260
Class: Metabolism > Amino acid metabolism

[Modules complete in this genome]
Threonine biosynthesis, aspartate => homoserine => threonine (M00018)
Glycine cleavage system (M00621)
